Organism: Macaca mulatta

Receptors in cell-cell communication lists:
EFNA1: listed by ConnectomeDB2025; inferred from the human pair; PMID 22568954
EFNA2: listed by ConnectomeDB2025; inferred from the human pair; PMID 22568954
EFNA3: listed by ConnectomeDB2025; inferred from the human pair; PMID 22568954
EFNA5: listed by ConnectomeDB2025; inferred from the human pair; PMID 22568954

Ligand: EPHA6